Organism: Chania multitudinisentens RB-25. Proteins placed by automatic annotation (unreviewed entries).

Sub-pathway: dTMP from thymine
Step 1 of 2: thymidine phosphorylase (EC 2.4.2.4); pyrimidine-nucleoside phosphorylase (EC 2.4.2.2). Genes: deoA (Z042_16935, W0LBJ7)
  thymidine + phosphate = 2-deoxy-alpha-D-ribose 1-phosphate + thymine [RHEA:16037]

Pathway: dTMP biosynthesis via salvage pathway (pyrimidine metabolism) in Chania multitudinisentens RB-25.
